# Sulfur metabolism - Xylanibacter ruminicola
KEGG pathway pru00920
Organism: Xylanibacter ruminicola (Prokaryotes > Bacteria > Bacteroidota > Xylanibacter)
The steps and any description are KEGG's general ones. This genome's genes are matched to them by orthology.
Class: Metabolism > Energy metabolism

Cysteine biosynthesis, serine => cysteine (module M00021, complete in this genome)
1. L-Serine => O-Acetyl-L-serine. L-Serine + Acetyl-CoA <=> O-Acetyl-L-serine + CoA (R00586, EC 2.3.1.30). Catalysed by serine O-acetyltransferase: PRU_2687, cysE (PRU_1565), PRU_1528.
2. O-Acetyl-L-serine + Hydrogen sulfide => L-Cysteine. O-Acetyl-L-serine + Hydrogen sulfide <=> L-Cysteine + Acetate (R00897, EC 2.5.1.47). Catalysed by cysteine synthase: cysK (PRU_2792).

Further reactions
  3'-Phosphoadenylyl sulfate => Adenylyl sulfate. 3'-Phosphoadenylyl sulfate + H2O <=> Adenylyl sulfate + Orthophosphate (R00508, EC 3.1.3.7). Catalysed by bifunctional oligoribonuclease and PAP phosphatase NrnA: PRU_0302.
  L-Homoserine => O-Succinyl-L-homoserine. Succinyl-CoA + L-Homoserine <=> CoA + O-Succinyl-L-homoserine (R01777, EC 2.3.1.46). Catalysed by homoserine O-succinyltransferase/O-acetyltransferase: metA (PRU_0609).

Modules complete in this genome
  Cysteine biosynthesis, serine => cysteine (M00021)
